KEGG_ROOTY/SUPERROOT1
Populus trichocarpa, PlantGSEA

ROOTY/SUPERROOT1

Genes (3):
Potri.017G014000, Potri.017G013900, Potri.017G013800
